TRNA-queuosine biosynthesis in Lentibacillus persicus

Class: tRNA modification. Proteins placed by automatic annotation (unreviewed entries).

Member: preQ1 synthase (EC 1.7.1.13). Genes: queF (SAMN05216238_1108, A0A1I1YM74)
  7-aminomethyl-7-carbaguanine + 2 NADP(+) = 7-cyano-7-carbaguanine + 2 NADPH + 3 H(+) [RHEA:13409]
Member: tRNA-guanosine(34) preQ1 transglycosylase (EC 2.4.2.29). Genes: tgt (SAMN05216238_102260, A0A1I1TGC8)
  7-aminomethyl-7-carbaguanine + guanosine(34) in tRNA = 7-aminomethyl-7-carbaguanosine(34) in tRNA + guanine [RHEA:24104]
Member: S-adenosylmethionine:tRNA ribosyltransferase-isomerase (EC 2.4.99.17). Genes: queA (SAMN05216238_102261, A0A1I1TGA8)
  7-aminomethyl-7-carbaguanosine(34) in tRNA + S-adenosyl-L-methionine = epoxyqueuosine(34) in tRNA + adenine + L-methionine + 2 H(+) [RHEA:32155]
Member: epoxyqueuosine reductase (EC 1.17.99.6). Genes: queG (SAMN05216238_10755, A0A1I1X6P6)
  epoxyqueuosine(34) in tRNA + AH2 = queuosine(34) in tRNA + A + H2O [RHEA:32159]
